Organism: Helianthus annuus
Source: SunflowerCyc enzyme list, placed on PMN pathways by enzyme name (computationally predicted pathway/genome database)

Steps:
1. (3S)-2,3-epoxy-2,3-dihydrosqualene => α-amyrin (EC 5.4.99.40)
   enzyme: alpha-amyrin synthase, encoded by HanXRQChr04g0114271, HanXRQChr01g0004391, HanXRQChr06g0180521

Genes (3): HanXRQChr04g0114271, HanXRQChr01g0004391, HanXRQChr06g0180521

This is the pathway α-amyrin biosynthesis

Identifier: PWY-5377
Pathway class: Triterpenoid Biosynthesis
Evidence in the reference record: experimental
References: PMID 11247608

Summary (from the reference record of this pathway):
Thousands of nonsteroidal triterpenes have been identified, though functions for specific compounds remain to be determined. The triterpene α-amyrin is synthesized from oxidosqualene by a multifunctional 2,3-oxidosqualene-triterpene cyclase, β-amyrin synthase. This enzyme catalyzes the cyclization, rearrangement and deprotonation of oxidosqualene to simultaneously form the triterpene compounds α-amyrin, β-amyrin, and lupeol[PMID 11247608].
